A KEGG organism pathway
Organism: Aquella oligotrophica (Prokaryotes > Bacteria > Betaproteobacteria > Aquella)
Projected from a reference pathway through KEGG orthologs, so not all of it need apply to this organism.

Reactions
D-Glucose 1-phosphate => UDP-glucose. UTP + D-Glucose 1-phosphate <=> Diphosphate + UDP-glucose (R00289, EC 2.7.7.9). Catalysed by UTP--glucose-1-phosphate uridylyltransferase: galU (CUN60_12115).
D-Mannonate <=> 2-Dehydro-3-deoxy-D-gluconate. D-Mannonate <=> 2-Dehydro-3-deoxy-D-gluconate + H2O (R05606, EC 4.2.1.8). Catalysed by mannonate dehydratase: uxuA (CUN60_07320).
D-Ribulose 5-phosphate <=> D-Xylulose 5-phosphate (R01529, EC 5.1.3.1). Catalysed by ribulose-phosphate 3-epimerase: CUN60_07430.

The pathway described above: Pentose and glucuronate interconversions - Aquella oligotrophica
KEGG pathway nba00040
Class: Metabolism > Carbohydrate metabolism
